EMBL GEMs Methyloversatilis thermotolerans 3t, a genome-scale metabolic model of Methyloversatilis thermotolerans 3t: subsystems with one or two reactions
The model file names no subsystems; reactions are grouped by the subsystem or pathway that their identifiers have in BiGG, VMH, KEGG or MetaCyc, so a group may be only a fragment of its pathway.

Benzoate degradation
- CoA + 3-Oxoadipyl-CoA → Acetyl-CoA + Succinyl-CoA in the cytosol. 3-oxoadipyl-CoA thiolase (EC 2.3.1.174), encoded by WP_018411305.1 or WP_018413380.1 or WP_018413385.1.

Urea cycle and metabolism of amino groups
- 4-Aminobutanal + H2O + NADP+ → 4-Aminobutanoate + 2 H+ + NADPH in the cytosol. 4-Aminobutyraldehyde:NAD+ oxidoreductase (EC 1.2.1.3), encoded by WP_018411122.1.

Aminosugars metabolism
- N-Acetyl-D-glucosamine 6-phosphate ⇌ N-Acetyl-D-glucosamine 1-phosphate in the cytosol. Phosphoacetylglucosamine mutase (EC 5.4.2.3), no gene assigned.

Fatty Acid Degradation
- H+ + Trans-Hex-2-enoyl-CoA + NADH → Hexanoyl-CoA (n-C6:0CoA) + NAD+ in the cytosol. Acyl-CoA dehydrogenase (hexanoyl-CoA) (EC 1.3.1.44), encoded by WP_018413379.1.
- ATP + CoA + Tetradecanoate (n-C14:0) → AMP + Diphosphate + Tetradecanoyl-CoA (n-C14:0CoA) in the cytosol. Fatty acid  CoA ligase  tetradecanoate, encoded by WP_018412030.1 or WP_077231294.1.

Propanoate metabolism
- ATP + CoA + Propionate (n-C3:0) → AMP + Propanoyl-CoA + Diphosphate in the cytosol. Acetyl-CoA synthase (propionate) (EC 6.2.1.17), encoded by WP_026224433.1.

Purine synthesis
- Adenosine + GTP → AMP + GDP + H+ in the cytosol. Adenosine kinase, encoded by WP_018412110.1.
- Adenosine + DGTP → AMP + DGDP + H+ in the cytosol. Adenosine kinase, encoded by WP_018412110.1.

Transport of unknown mechanism
- Acetamide [extracellular space] ⇌ Acetamide [cytosol]. Acetamide transport, extracellular, no gene assigned.

Thiamine metabolism
- 5-amino-1-(5-phospho-D-ribosyl)imidazole + 2 H+ → 4-Amino-5-hydroxymethyl-2-methylpyrimidine + Glycolaldehyde + Phosphate in the cytosol. 4 amino 5 hydroxymethyl 2 methylpyrimidine synthetase, no gene assigned.
- H2O + Thiamin → 4-Amino-5-hydroxymethyl-2-methylpyrimidine + 4-Methyl-5-(2-hydroxyethyl)-thiazole + H+ in the cytosol. Thiaminase (EC 3.5.99.2), no gene assigned.

Coenzymes and prosthetic groups
- 5-amino-1-(5-phospho-D-ribosyl)imidazole + H2O → 4-Amino-5-hydroxymethyl-2-methylpyrimidine + Glycolaldehyde + 0.5 O2 + Phosphate in the cytosol. 4 amino 5 hydroxymethyl 2 methylpyrimidine synthetase, no gene assigned.

Purine metabolism (De novo)
- 5-amino-1-(5-phospho-D-ribosyl)imidazole + ATP + CO2 + H2O → 5-amino-1-(5-phospho-D-ribosyl)imidazole-4-carboxylate + ADP + 2 H+ + Phosphate in the cytosol. Phosphoribosylaminoimidazole carboxylase  ATP dependent, encoded by WP_018410955.1 and WP_026224544.1.

TCA cycle
- NAD+ + Dihydrolipoamide → H+ + NADH + Lipoamide in the cytosol. Pyruvate dehydrogenase (dihydrolipoamide dehydrogenase) reversible (EC 1.8.1.4), encoded by WP_026224461.1 or WP_026224997.1.
- 2-Oxoglutarate + H+ + Lipoamide ⇌ CO2 + S Succinyldihydrolipoamide in the cytosol. Oxoglutarate dehydrogenase (lipoamide) (EC 1.2.4.2), encoded by WP_026224460.1.

Glycerolipid metabolism
- D-Glyceraldehyde + H+ + NADPH → Glycerol + NADP+ in the cytosol. Alcohol dehydrogenase  glycerol  NADP (EC 1.1.1.72), encoded by WP_026224572.1.
- D-Glyceraldehyde + H2O + NAD+ → (R)-Glycerate + 2 H+ + NADH in the cytosol. D-Glyceraldehyde dehydrogenase (EC 1.2.1.3), encoded by WP_018411122.1 or WP_018411387.1.

Redox Metabolism
- Formaldehyde + H2O + NAD+ → Formate + 2 H+ + NADH in the cytosol. Aldehyde dehydrogenase  formaldehyde  NAD (EC 1.2.1.46), encoded by WP_018411387.1.

beta-Alanine metabolism
- Beta-Alanine + Pyruvate ⇌ L-Alanine + Malonate semialdehyde in the cytosol. B alanine pyruvate aminotransferase (EC 2.6.1.18), no gene assigned.

Aromatic Compound degradation
- CoA + 4 H+ + O-Succinylbenzoyl-CoA ⇌ Succinyl-CoA + Benzoyl-CoA in the cytosol. Benzoylsuccinyl-CoA thiolase, no gene assigned.
- 4 H+ + Succinyl-CoA + Benzoate ⇌ Succinate + Benzoyl-CoA in the cytosol. Succinyl:benzoate CoA transferase, no gene assigned.

Cellulose Metabolism
- Phosphate + Cellobiose ⇌ D-Glucose 1-phosphate + D-Glucose in the cytosol. Cellobiose phosphorylase (EC 2.4.1.20), encoded by WP_018411777.1.

Transport, ABC system
- ATP [cytosol] + H2O [cytosol] + Choline sulfate [periplasm] → ADP [cytosol] + H+ [cytosol] + Phosphate [cytosol] + Choline sulfate [cytosol]. Choline sulfate ABC transporter, no gene assigned.

Alternate Carbon and Nitrogen source, Amines and Polyamines Metabolism
- H2O + Choline sulfate → Choline + H+ + Sulfate in the cytosol. CHOLINE-SULFATASE-RXN (EC 3.1.6.6), no gene assigned.

Putative Transporters
- Cyanate [extracellular space] + H+ [extracellular space] → Cyanate [cytosol] + H+ [cytosol]. Cyanate transport via proton symport, no gene assigned.
- H+ [extracellular space] + Phenylpropanoate [extracellular space] ⇌ H+ [cytosol] + Phenylpropanoate [cytosol]. 3-phenylpropionate transport via proton symport, reversible, encoded by WP_018409976.1.

Purine metabolism
- ATP + Deoxyadenosine → ADP + DAMP + H+ in the cytosol. Deoxyadenosine kinase (EC 2.7.1.76), no gene assigned.
- ATP + Deoxyguanosine → ADP + DGMP + H+ in the cytosol. Deoxyguanosine kinase (EC 2.7.1.113, 2.7.1.145, 2.7.1.74), encoded by WP_018411656.1.

Pyrimidine metabolism
- CTP + H+ + H2O → Ammonium + UTP in the cytosol. DCTP deaminase (EC 3.5.4.13), encoded by WP_018412369.1.

Folate biosynthesis
- Dihydroneopterin → Glycolaldehyde + 2 Amino 4 hydroxy 6 hydroxymethyl 7 8 dihydropteridine in the cytosol. Dihydroneopterin aldolase, encoded by WP_018411425.1.
- 4-Aminobenzoate + 2 Amino 4 hydroxy 6 hydroxymethyl 7 8 dihydropteridine → Dihydropteroate + H2O in the cytosol. Dihydropteroate synthase, encoded by WP_018411448.1.

Riboflavin metabolism
- GTP + 3 H2O → Formate + 2 H+ + Diphosphate + 2 5 Diamino 6 hydroxy 4 5 phosphoribosylamino pyrimidine in the cytosol. GTP cyclohydrolase II, encoded by WP_018410371.1 or WP_018411090.1 or WP_018412062.1.
- H+ + H2O + 2 5 Diamino 6 hydroxy 4 5 phosphoribosylamino pyrimidine → 5-Amino-6-(5'-phosphoribosylamino)uracil + Ammonium in the cytosol. Diaminohydroxyphosphoribosylaminopyrimidine deaminase, encoded by WP_018411091.1 or WP_018411874.1.

Fructose and mannose metabolism
- D-Fructose 1-phosphate ⇌ Dihydroxyacetone phosphate + D-Glyceraldehyde in the cytosol. D Fructose 1 phosphate D glyceraldehyde 3 phosphate lyase (EC 4.1.2.13), encoded by WP_018411910.1.
- GTP + H+ + D-Mannose 1-phosphate → GDP-D-mannose + Diphosphate in the cytosol. Mannose 1 phosphate guanylyltransferase (EC 2.7.7.13), encoded by WP_026224959.1.

Methane metabolism
- Formate + NAD+ → CO2 + NADH in the cytosol. Formate dehydrogenase (EC 1.2.1.2), encoded by (WP_018410350.1 and WP_018411753.1) or (WP_018411753.1 and WP_018413285.1) or (WP_018411750.1 and WP_018411751.1 and WP_018411752.1 and WP_018411754.1).

Photosynthesis
- H+ + NADP+ + 2 Reduced ferredoxin ⇌ NADPH + 2 Oxidized ferredoxin in the cytosol. Ferredoxin---NADP+ reductase (EC 1.18.1.2), no gene assigned.

One carbon pool by folate
- 5,6,7,8-Tetrahydrofolate + S Aminomethyldihydrolipoylprotein → 5,10-Methylenetetrahydrofolate + Ammonium + Dihydrolipolprotein in the cytosol. Glycine cleavage complex (EC 2.1.2.10), encoded by WP_018413143.1 or WP_026224972.1.

Galactose metabolism
- H2O + Tryptophanyl-beta-D-glucuronide → D-Glucuronate + H+ + L-Tryptophan in the cytosol. Beta-glucuronidase (tryptophanyl), encoded by WP_018412439.1.
- L-Tryptophan + UDP-D-glucuronate ⇌ UDP + Tryptophanyl-beta-D-glucuronide in the cytosol. Glucuronosyltransferase (tryptophanyl), no gene assigned.

Glutamate metabolism
- ATP + L-Glutamate + Ammonium → ADP + L-Glutamine + H+ + Phosphate in the cytosol. Glutamine synthetase (EC 6.3.1.2), encoded by WP_018409825.1 or WP_018412104.1 or WP_018412386.1.
- L-Glutamine + H2O → L-Glutamate + Ammonium in the cytosol. Glutaminase (EC 6.3.5.5), encoded by WP_018412712.1.

Glyoxylate and dicarboxylate metabolism
- Glycolate + O2 → Glyoxylate + Hydrogen peroxide in the cytosol. Glycolate oxidase (EC 1.1.3.15), encoded by WP_018410727.1 or (WP_018413402.1 and WP_018413403.1 and WP_018413404.1).
- Glyoxylate + H2O + NAD+ → 2 H+ + NADH + Oxalate in the cytosol. Glyoxylate oxidase, encoded by WP_018411122.1 or WP_018411387.1.

Calvin cycle/Pentose phosphate pathway
- (R)-S-Lactoylglutathione ⇌ Reduced glutathione + Methylglyoxal in the cytosol. Glyoxalase I; Ni-dependent (EC 4.4.1.5), encoded by WP_018413186.1.

Glutathione metabolism
- 2 Reduced glutathione + Hydrogen peroxide → Oxidized glutathione + 2 H2O in the cytosol. Glutathione peridoxase (EC 1.11.1.9), encoded by WP_018411530.1.
- ATP + 2 H2O + 5-Oxoproline → ADP + L-Glutamate + H+ + Phosphate in the cytosol. 5-Oxoproline amidohydrolase (ATP-hydrolysing) (ir) (EC 3.5.2.9), encoded by WP_018411395.1 or WP_026224623.1.

Butanoate metabolism
- CO2 + H2O ⇌ H+ + Bicarbonate in the cytosol. HCO3 equilibration reaction (EC 4.2.1.1), encoded by WP_018410238.1 (can also be spontaneous).

Tyrosine metabolism
- 2-Hydroxyhepta-2-4-dienedioate ⇌ 2-Oxohept-3-ene-1,7-dioate in the cytosol. 2-hydroxyhepta-2,4-diene-1,7-dioate isomerase, encoded by WP_018413240.1.

Terpenoid backbone biosynthesis
- Hydroxymethylglutaryl CoA → Acetoacetate + Acetyl-CoA in the cytosol. Hydroxymethylglutaryl-CoA lyase (EC 4.1.3.4), encoded by WP_018412597.1.

Citrate cycle (TCA cycle)
- Isocitrate + NAD+ ⇌ 2-Oxoglutarate + CO2 + NADH in the cytosol. Isocitrate dehydrogenase (NAD) (EC 1.1.1.41), encoded by WP_018411329.1.

Channel-type facilitator
- Potassium [cytosol] + H+ [extracellular space] → H+ [cytosol] + Potassium [extracellular space]. Potassium transport out via proton antiport, encoded by WP_018410600.1 or WP_018410602.1 or WP_018410604.1 or WP_088178494.1.

Anaplerotic Pathway
- Menaquinol 8 + 2 Pyruvate + Dihydrolipoyl carrier protein LarG ⇌ 2 D-Lactate + Menaquinone 8 + Lipoyl carrier protein LarG in the cytosol. Lactate dehydrogenase, no gene assigned.

Nucleotide Metabolism
- H+ + H2O + 5-Methylcytosine ⇌ Ammonium + Thymine in the cytosol. 5-Methylcytosine aminohydrolase (EC 3.5.4.1), encoded by WP_026224525.1.

Polyprenyl Metabolism
- 2-C-methyl-D-erythritol 2,4-cyclodiphosphate + H+ → 1-hydroxy-2-methyl-2-(E)-butenyl 4-diphosphate + H2O in the cytosol. 2C-methyl-D-erythritol 2,4 cyclodiphosphate dehydratase, encoded by WP_026224558.1.

1 2 Propanediol Catabolism
- CoA + NAD+ + Propanal ⇌ H+ + NADH + Propanoyl-CoA in the cytosol. Methylmalonate-semialdehyde dehydrogenase (propanol) (EC 1.2.1.87), encoded by WP_018409820.1.

Inositol Metabolism
- CoA + Malonate semialdehyde + NAD+ → Acetyl-CoA + CO2 + NADH in the cytosol. Methylmalonate-semialdehyde dehydrogenase (malonic semialdehyde) (EC 1.2.1.27), encoded by WP_018409820.1.

Biomass and maintenance functions
- ATP + H2O → ADP + H+ + Phosphate in the cytosol. Nucleoside-triphosphatase (ATP) (EC 3.6.4.9), encoded by WP_018410258.1 or WP_018411300.1 or WP_018411449.1 or WP_018412935.1.
- ATP + H2O → ADP + H+ + Phosphate in the cytosol. ATP maintenance requirement (EC 3.6.1.15, 3.6.1.3, 3.6.1.5), spontaneous (no gene).

Nitrite metabolism
- Nitrate + Reduced thioredoxin → H2O + Nitrite + Oxidized thioredoxin in the cytosol. NTRARz, encoded by WP_018410982.1.

Central Metabolism
- Acetoacetate + Succinyl-CoA → Acetoacetyl-CoA + Succinate in the cytosol. 3-oxoacid CoA-transferase (Succinyl-CoA: acetoacetate) (EC 2.8.3.5), encoded by WP_018410984.1 or WP_018410985.1 or (WP_018410984.1 and WP_018410985.1).

Amino Acid Metabolism
- N2-Acetyl-L-ornithine + L-Glutamate ⇌ N-Acetyl-L-glutamate + Ornithine in the cytosol. Ornithine transacetylase (EC 2.3.1.35), encoded by WP_018409869.1 or WP_018410562.1.
- ATP + CoA + 4-Hydroxyphenylacetate → AMP + Diphosphate + 4 Hydroxyphenylacetyl CoA C29H42N7O18P3S in the cytosol. Phenylacetate-CoA ligase (hydroxyphenylacetate) (EC 6.2.1.-), encoded by WP_018412982.1.

Aromatic Acid Breakdown
- Phenylacetic acid [extracellular space] ⇌ Phenylacetic acid [periplasm]. Phenylacetic acid transport via outer membrane porin, encoded by WP_018412731.1.

Gluconeogenesis
- H+ + Pyruvate + Lipoamide → CO2 + S-Acetyldihydrolipoamide in the cytosol. Pyruvate dehydrogenase (lipoamide) (EC 1.2.4.1), encoded by WP_018411887.1 or WP_026224997.1.
- CoA + S-Acetyldihydrolipoamide ⇌ Acetyl-CoA + Dihydrolipoamide in the cytosol. Pyruvate dehydrogenase (dihydrolipoamide) reversible (EC 2.3.1.12), encoded by WP_018411888.1.

Fatty Acid Metabolism
- H2O + Phosphatidyl 1D myo inositol → 1,2-Diacyl-sn-glycerol (dihexadecanoyl, n-C16:0) + H+ + 1D-myo-Inositol 1-phosphate in the cytosol. PLCD, no gene assigned.

Respiration
- ATP + Diphosphate → ADP + Inorganic triphosphate in the cytosol. Polyphosphate kinase, encoded by WP_018410915.1 or WP_018411900.1.
- ATP + Phosphate → ADP + Diphosphate in the cytosol. Polyphosphate kinase, encoded by WP_018411900.1.

Vitamin B6 metabolism
- O2 + Pyridoxine → Hydrogen peroxide + Pyridoxal in the cytosol. Pyridoxine oxidase (EC 1.4.3.5), encoded by WP_018410502.1 or WP_018411226.1.

Pyridoxine Metabolism
- 2 Hydrogen peroxide + Pyridoxamine → 2 H2O + Ammonium + 0.5 O2 + Pyridoxal in the cytosol. Pyridoxal oxidase (EC 1.4.3.5), encoded by WP_018411226.1.

Alternate Carbon source
- H2O + Raffinose → D-Fructose + Melibiose in the periplasm. Raffinose hydrolase (EC 3.2.1.26), no gene assigned.

Nucleotides
- ATP + H+ + Sulfate → Adenosine 5'-phosphosulfate + Diphosphate in the cytosol. Sulfate adenylyltransferase (EC 2.7.7.4), encoded by (WP_018410383.1 and WP_040570783.1) or (WP_018411599.1 and WP_018411600.1).

Alanine, aspartate and glutamate metabolism
- Pyruvate + L-Serine ⇌ L-Alanine + Hydroxypyruvate in the cytosol. Serine-pyruvate aminotransferase (EC 2.6.1.51), encoded by WP_018410273.1.

SUCC transport
- ATP [cytosol] + H2O [cytosol] + Succinate [extracellular space] → ADP [cytosol] + H+ [cytosol] + Phosphate [cytosol] + Succinate [cytosol]. Succinate transport via ABC system, encoded by WP_018412126.1.

Lipopolysaccharide biosynthesis
- DTDP-L-rhamnose + NADP+ ⇌ DTDP-4-dehydro-6-deoxy-L-mannose + H+ + NADPH in the cytosol. DTDP-4-dehydrorhamnose reductase (EC 1.1.1.133), encoded by WP_018410774.1.

Cofactor and Prosthetic Group Metabolism
- Hydrogen peroxide + Reduced thioredoxin → 2 H2O + Oxidized thioredoxin in the cytosol. Hydrogen peroxide reductase (thioredoxin) (EC 1.11.1.16), encoded by WP_018411530.1 or (WP_018411747.1 and WP_026225023.1) or (WP_018411747.1 and WP_088178483.1) or (WP_018412279.1 and WP_026225023.1) or (WP_018413040.1 and WP_088178483.1).

UREA CYCLE
- 2 H+ + H2O + Urea → CO2 + 2 Ammonium in the cytosol. Urease (EC 3.5.1.5), encoded by (WP_018412787.1 and WP_018412791.1 and WP_026224893.1) or (WP_018412784.1 and WP_018412785.1 and WP_018412787.1 and WP_018412791.1 and WP_018412792.1 and WP_026224891.1 and WP_026224893.1).